Riboflavin metabolism - Candidatus Pantoea carbekii US
KEGG pathway pck00740
Organism: Candidatus Pantoea carbekii US (Prokaryotes > Bacteria > Enterobacteria > Pantoea)
Derived from the reference map by orthology, which does not show that the pathway is active here.
Class: Metabolism > Metabolism of cofactors and vitamins

## Riboflavin biosynthesis, plants and bacteria, GTP => riboflavin/FMN/FAD (module M00125, complete in this genome)
1. GTP => 2,5-Diamino-6-(5-phospho-D-ribosylamino)pyrimidin-4(3H)-one. GTP + 4 H2O <=> Formate + 2,5-Diamino-6-(5-phospho-D-ribosylamino)pyrimidin-4(3H)-one + 2 Orthophosphate (R00425, EC 3.5.4.25). Catalysed by GTP cyclohydrolase II: BMSBPS_0258.
2. 2,5-Diamino-6-(5-phospho-D-ribosylamino)pyrimidin-4(3H)-one => 5-Amino-6-(5'-phosphoribosylamino)uracil. 2,5-Diamino-6-(5-phospho-D-ribosylamino)pyrimidin-4(3H)-one + H2O <=> 5-Amino-6-(5'-phosphoribosylamino)uracil + Ammonia (R03459, EC 3.5.4.26). Catalysed by diaminohydroxyphosphoribosylaminopyrimidine deaminase / 5-amino-6-(5-phosphoribosylamino)uracil reductase: BMSBPS_0440.
3. 5-Amino-6-(5'-phosphoribosylamino)uracil => 5-Amino-6-(5'-phospho-D-ribitylamino)uracil. 5-Amino-6-(5'-phospho-D-ribitylamino)uracil + NADP+ <=> 5-Amino-6-(5'-phosphoribosylamino)uracil + NADPH + H+ (R03458, EC 1.1.1.193). Catalysed by diaminohydroxyphosphoribosylaminopyrimidine deaminase / 5-amino-6-(5-phosphoribosylamino)uracil reductase: BMSBPS_0440.
4. 5-Amino-6-(5'-phospho-D-ribitylamino)uracil => 5-Amino-6-(1-D-ribitylamino)uracil. 5-Amino-6-(5'-phospho-D-ribitylamino)uracil + H2O <=> 5-Amino-6-(1-D-ribitylamino)uracil + Orthophosphate (R07280, EC 3.1.3.104). Catalysed by FMN hydrolase / 5-amino-6-(5-phospho-D-ribitylamino)uracil phosphatase: BMSBPS_0473.
5. New starting compound: D-Ribulose 5-phosphate => L-3,4-Dihydroxybutan-2-one 4-phosphate. D-Ribulose 5-phosphate <=> L-3,4-Dihydroxybutan-2-one 4-phosphate + Formate (R07281, EC 4.1.99.12). Catalysed by 3,4-dihydroxy 2-butanone 4-phosphate synthase: BMSBPS_0780.
6. 5-Amino-6-(1-D-ribitylamino)uracil + L-3,4-Dihydroxybutan-2-one 4-phosphate => 6,7-Dimethyl-8-(D-ribityl)lumazine. 5-Amino-6-(1-D-ribitylamino)uracil + L-3,4-Dihydroxybutan-2-one 4-phosphate <=> 6,7-Dimethyl-8-(D-ribityl)lumazine + 2 H2O + Orthophosphate (R04457, EC 2.5.1.78). Catalysed by 6,7-dimethyl-8-ribityllumazine synthase: BMSBPS_0441.
7. 6,7-Dimethyl-8-(D-ribityl)lumazine => Riboflavin. 2 6,7-Dimethyl-8-(D-ribityl)lumazine <=> Riboflavin + 5-Amino-6-(1-D-ribitylamino)uracil (R00066, EC 2.5.1.9). Catalysed by riboflavin synthase: BMSBPS_0277.
8. Riboflavin => FMN. ATP + Riboflavin <=> ADP + FMN (R00549, EC 2.7.1.26). Catalysed by riboflavin kinase / FMN adenylyltransferase: BMSBPS_0128.
9. FMN => FAD. ATP + FMN <=> Diphosphate + FAD (R00161, EC 2.7.7.2). Catalysed by riboflavin kinase / FMN adenylyltransferase: BMSBPS_0128.

## Further reactions
FMN => Riboflavin. FMN + H2O <=> Riboflavin + Orthophosphate (R00548, EC 3.1.3.102). Catalysed by FMN hydrolase / 5-amino-6-(5-phospho-D-ribitylamino)uracil phosphatase: BMSBPS_0473.
Dimethylallyl phosphate + Reduced FMN => Prenylated FMNH2. Dimethylallyl phosphate + Reduced FMN <=> Prenylated FMNH2 + Orthophosphate (R11225, EC 2.5.1.129). Catalysed by flavin prenyltransferase: BMSBPS_0166.
Dimethylallyl diphosphate => Dimethylallyl phosphate. Dimethylallyl diphosphate + H2O <=> Dimethylallyl phosphate + Orthophosphate (R12896, EC 3.6.1.-). Catalysed by ADP-ribose diphosphatase: BMSBPS_0781.

## Compounds on the reference map, across all species
FAD; GTP; FMN; D-Ribulose 5-phosphate; Dimethylallyl diphosphate; Riboflavin; Ribitol; Reduced riboflavin; 5-Amino-6-(5'-phosphoribosylamino)uracil; 2,5-Diamino-6-(5-phospho-D-ribosylamino)pyrimidin-4(3H)-one; FADH2; Prenol; Lumichrome; Reduced FMN; Dimethylbenzimidazole; 6,7-Dimethyl-8-(D-ribityl)lumazine; 5-Amino-6-(5'-phospho-D-ribitylamino)uracil; 5-Amino-6-(1-D-ribitylamino)uracil; 7-Hydroxy-6-methyl-8-ribityllumazine; L-3,4-Dihydroxybutan-2-one 4-phosphate; 2-Amino-5-formylamino-6-(5-phospho-D-ribosylamino)pyrimidin-4(3H)-one; 2,5-Diamino-6-(5-phospho-D-ribitylamino)pyrimidin-4(3H)-one; Dimethylallyl phosphate; Prenylated FMNH2

## Modules complete in this genome
Riboflavin biosynthesis, plants and bacteria, GTP => riboflavin/FMN/FAD (M00125)

## Related pathways
Pentose phosphate pathway; Pentose and glucuronate interconversions; Purine metabolism; Porphyrin metabolism; Terpenoid backbone biosynthesis
